A KEGG organism pathway
Organism: Providencia heimbachae (Prokaryotes > Bacteria > Enterobacteria > Providencia)
Genes are placed on KEGG's reference pathway by orthology. The organism may not use every step.

[Genes]
* rpoA (NCTC12003_03775): DNA-directed RNA polymerase subunit alpha [K03040; EC 2.7.7.6]
* rpoB (NCTC12003_00394): DNA-directed RNA polymerase subunit beta [K03043; EC 2.7.7.6]
* rpoC (NCTC12003_00395): DNA-directed RNA polymerase subunit beta' [K03046; EC 2.7.7.6]
* rpoZ (NCTC12003_00322): DNA-directed RNA polymerase subunit omega [K03060; EC 2.7.7.6]

This pathway is RNA polymerase - Providencia heimbachae.
KEGG pathway phei03020
Class: Genetic Information Processing > Transcription
